Organism: Avicennia marina
Source: MapMan bin assignment (PLAZA 5.0)

Genes assigned to this bin (1):
- MSTRG.23794

MapMan bin: Protein translocation > nucleus > nucleocytoplasmic transport > nuclear pore complex (NPC) > central subcomplex > nucleoporin (NUP58)
Identifier: 23.5.1.1.6.3
Parent bin: Protein translocation > nucleus > nucleocytoplasmic transport > nuclear pore complex (NPC) > central subcomplex
